Organism: Cenchrus purpureus
Source: MapMan bin assignment (PLAZA 5.0)

Genes assigned to this bin (2):
- GWHGAORA008152
- GWHGAORA064780

MapMan bin: RNA processing > organelle machinery > RNA modification > C-to-U RNA editing > PPR-type RNA editing factor activities > RNA editing factor (OTP87)
Identifier: 16.11.3.3.4.28
Parent bin: RNA processing > organelle machinery > RNA modification > C-to-U RNA editing > PPR-type RNA editing factor activities
